KDO(2)-lipid A biosynthesis in Sediminihaliea albiluteola

Class: Glycolipid biosynthesis. Proteins placed by automatic annotation (unreviewed entries).

Other members. Genes: acpP (H2508_03555, A0A7W2TUG0)
